Fatty acid beta-oxidation in Tenacibaculum piscium

Class: Lipid metabolism. Proteins placed by automatic annotation (unreviewed entries).

Member: 3-hydroxyacyl-CoA dehydrogenase (EC 1.1.1.35). Genes: TNO020_180280 (A0A2H1YFH4)
  a (3S)-3-hydroxyacyl-CoA + NAD(+) = a 3-oxoacyl-CoA + NADH + H(+) [RHEA:22432]
